External stimuli response > pathogen > defense mechanisms > WRKY33-dependent plant immunity > WRKY33-activating protein (SIB)
Medicago truncatula, MapMan bin assignment (PLAZA 5.0)

Identifier: 26.9.3.3.2
Parent bin: External stimuli response > pathogen > defense mechanisms > WRKY33-dependent plant immunity

Genes assigned to this bin (4):
- Medtr3g013980
- Medtr7g089860
- Medtr7g115420
- Medtr8g040080
